XMP biosynthesis via de novo pathway in Geodermatophilus nigrescens

Class: Purine metabolism. Proteins placed by automatic annotation (unreviewed entries).

Sub-pathway: XMP from IMP
Step 1 of 1: IMP dehydrogenase (EC 1.1.1.205). Genes: guaB (SAMN05444351_3366, A0A1M5N0C8)
  IMP + NAD(+) + H2O = XMP + NADH + H(+) [RHEA:11708]
